Vitamins and Cofactor Biosynthesis in Chlorobaculum limnaeum DSM 1677
Subsystem of EMBL GEMs Chlorobaculum limnaeum DSM 1677, a genome-scale metabolic model of Chlorobaculum limnaeum DSM 1677. It holds 5 reactions and 3 genes.
The model file names no subsystems; reactions are grouped by the subsystem or pathway that their identifiers have in BiGG, VMH, KEGG or MetaCyc, so a group may be only a fragment of its pathway.

1. Oxygen Independent coproporphyrinogen-III oxidase
   2 S-Adenosyl-L-methionine + Coproporphyrinogen III + 2 NADPH + 2 Ferredoxin (oxidized form 4:2) → 2 CO2 + 2 5'-Deoxyadenosine + 2 H+ + 2 L-Methionine + 2 NADP+ + Protoporphyrinogen IX + 2 Ferredoxin (reduced form 4:2)  (cytosol)
   Genes: WP_069810769.1

2. Hydroxymethylpyrimidine kinase (CTP)
   4-Amino-5-hydroxymethyl-2-methylpyrimidine + CTP → 4-Amino-2-methyl-5-phosphomethylpyrimidine + CDP + H+  (cytosol)
   Genes: WP_069809310.1

3. Hydroxymethylpyrimidine kinase (UTP)
   4-Amino-5-hydroxymethyl-2-methylpyrimidine + UTP → 4-Amino-2-methyl-5-phosphomethylpyrimidine + H+ + UDP  (cytosol)
   Genes: WP_069809310.1

4. Hydroxymethylpyrimidine kinase (GTP)
   4-Amino-5-hydroxymethyl-2-methylpyrimidine + GTP → 4-Amino-2-methyl-5-phosphomethylpyrimidine + GDP + H+  (cytosol)
   Genes: WP_069809310.1

5. Phosphopantothenate-cysteine ligase, EC 6.3.2.5
   D-4'-Phosphopantothenate + CTP + L-Cysteine → N-((R)-4-Phosphopantothenoyl)-L-cysteine + CDP + H+ + Phosphate  (cytosol)
   Genes: WP_069808554.1